Cell wall organisation > pectin > homogalacturonan > biosynthesis > GAUT1:GAUT7 galacturonosyltransferase heterodimer
Ceratophyllum demersum, MapMan bin assignment (PLAZA 5.0)

Identifier: 21.3.1.1.1
Parent bin: Cell wall organisation > pectin > homogalacturonan > biosynthesis
Child terms with annotated genes: Cell wall organisation > pectin > homogalacturonan > biosynthesis > GAUT1:GAUT7 galacturonosyltransferase heterodimer > component GAUT1 (2); Cell wall organisation > pectin > homogalacturonan > biosynthesis > GAUT1:GAUT7 galacturonosyltransferase heterodimer > component GAUT7 (3)

Cell wall organisation > pectin > homogalacturonan > biosynthesis > GAUT1:GAUT7 galacturonosyltransferase heterodimer > component GAUT1 (2):
- CDE07G1278
- CDE04G1219

Cell wall organisation > pectin > homogalacturonan > biosynthesis > GAUT1:GAUT7 galacturonosyltransferase heterodimer > component GAUT7 (3):
CDE04G3282, CDE06G0250, CDE06G2059
